Organism: Fragaria vesca

Inferred computationally, by protein orthology, from the curated rice pathway; names of forms and residue numbers follow that pathway's proteins.

Steps (the source gives no order; links and order are inferred where one step's product is used by another):

(1) D-glyceraldehyde 3-phosphate <=> dihydroxyacetone phosphate
D-glyceraldehyde-3-phosphate -> DHAP
Takes place in: plastid stroma
Catalyst: Homologues of triosephosphate isomerase (LOC_OS09G36450.1), triose-phosphate isomerase activity (EC 5.3.1.1)
Where:
  D-glyceraldehyde-3-phosphate = glyceraldehyde 3-phosphate
  DHAP = glycerone phosphate(2-)
  Homologues of triosephosphate isomerase (LOC_OS09G36450.1) = any of mrna07388.1-v1.0-hybrid, mrna26597.1-v1.0-hybrid, mrna14079.1-v1.0-hybrid
Follows, from another pathway: Fructose 1,6-bisphosphate <=> dihydroxyacetone phosphate + glyceraldehyde 3-phosphate [cytosol]
Next: step 2

(2) Fructose 1,6-bisphosphate <=> dihydroxyacetone phosphate + glyceraldehyde 3-phosphate
DHAP + D-glyceraldehyde-3-phosphate -> D-Fructose 1,6-bisphosphate
Takes place in: plastid stroma
Catalyst: fructose-bisphospate aldolase, fructose-bisphosphate aldolase activity (EC 4.1.2.13)
Where:
  D-Fructose 1,6-bisphosphate = beta-D-fructofuranose 1,6-bisphosphate(4-)
  fructose-bisphospate aldolase = any of mrna09367.1-v1.0-hybrid, Homologues of Fructose-bisphosphate aldolase (LOC_Os06g40640)
  Homologues of Fructose-bisphosphate aldolase (LOC_Os06g40640) = any of mrna30155.1-v1.0-hybrid, mrna30154.1-v1.0-hybrid
Follows, from another pathway: D-glyceraldehyde 3-phosphate + NAD+ + orthophosphate <=> 1,3-bisphospho-D-glycerate + NADH + H+ [cytosol]
Next: step 3

(3) Fructose-bisphosphatase
D-Fructose 1,6-bisphosphate + H2O -> Fru(6)P + Pi
Takes place in: plastid stroma
Catalyst: mrna18764.1-v1.0-hybrid, fructose 1,6-bisphosphate 1-phosphatase activity (EC 3.1.3.11)
Where:
  Fru(6)P = D-fructofuranose 6-phosphate(2-)
Follows, from another pathway: Fructose 1,6-bisphosphate <=> dihydroxyacetone phosphate + glyceraldehyde 3-phosphate [cytosol]
Next: step 4

(4) Transketolase
Fru(6)P + D-glyceraldehyde-3-phosphate -> D-xylulose-5-phosphate + D-erythrose-4-phosphate
Takes place in: plastid stroma
Catalyst: mrna03904.1-v1.0-hybrid, transketolase activity (EC 2.2.1.1)
Next: step 7

(5) Sedoheptulose-bisphosphatase
H2O + D-sedoheptulose-1,7-bisphosphate -> Pi + D-sedoheptulose-7-phosphate
Takes place in: plastid stroma
Catalyst: Homologues of Fructose-1,6-bisphosphatase (LOC_Os04g16680), sedoheptulose-bisphosphatase activity (EC 3.1.3.37)
Where:
  D-sedoheptulose-1,7-bisphosphate = sedoheptulose 1,7-bisphosphate(4-)
  D-sedoheptulose-7-phosphate = sedoheptulose 7-phosphate(2-)
  Homologues of Fructose-1,6-bisphosphatase (LOC_Os04g16680) = any of mrna20910.1-v1.0-hybrid, mrna29967.1-v1.0-hybrid
Next: step 6

(6) Transketolase
D-glyceraldehyde-3-phosphate + D-sedoheptulose-7-phosphate -> D-ribose-5-phosphate + D-xylulose-5-phosphate
Takes place in: plastid stroma
Catalyst: mrna03904.1-v1.0-hybrid, transketolase activity (EC 2.2.1.1)
Where:
  D-ribose-5-phosphate = aldehydo-D-ribose 5-phosphate
Next: step 7, step 8

(7) ribulose phosphate 3-epimerase
D-xylulose-5-phosphate -> D-ribulose-5-phosphate
Takes place in: plastid stroma
Catalyst: mrna26048.1-v1.0-hybrid, D-ribulose-phosphate 3-epimerase activity (EC 5.1.3.1)
Next: step 9

(8) Ribose 5-phosphate epimerase
D-ribose-5-phosphate -> D-ribulose-5-phosphate
Takes place in: plastid stroma
Catalyst: Ribose-5-phosphate isomerase, ribose-5-phosphate isomerase activity (EC 5.3.1.6)
Where:
  Ribose-5-phosphate isomerase = any of mrna20107.1-v1.0-hybrid, mrna16545.1-v1.0-hybrid, mrna16258.1-v1.0-hybrid
Next: step 9

(9) Phosphoribulokinase
D-ribulose-5-phosphate + ATP -> D-ribulose-1,5-bisphosphate + ADP
Takes place in: plastid stroma
Catalyst: mrna13677.1-v1.0-hybrid, phosphoribulokinase activity (EC 2.7.1.19)
Where:
  D-ribulose-1,5-bisphosphate = D-ribose 1,5-bisphosphate
Next: step 10

(10) Ribulose-bisphosphate carboxylase
D-ribulose-1,5-bisphosphate + CO2 + H2O -> 3PG + H+
Takes place in: plastid stroma
Catalyst: Homologues of ribulose bisphosphate carboxylase small chain (LOC_OS12G17600.1), ribulose-bisphosphate carboxylase activity (EC 4.1.1.39)
Where:
  3PG = 3-phosphonato-D-glycerate(3-)
  Homologues of ribulose bisphosphate carboxylase small chain (LOC_OS12G17600.1) = any of mrna03736.1-v1.0-hybrid, mrna17686.1-v1.0-hybrid
Next: step 11

(11) 1,3-bisphospho-D-glycerate + ADP <=> 3-phosphoglycerate + ATP
3PG + ATP -> ADP + 1,3-Bisphospho-D-glycerate
Takes place in: plastid stroma
Catalyst: Homologues of phosphoglycerate kinase (LOC_Os01g58610), phosphoglycerate kinase activity (EC 2.7.2.3)
Where:
  1,3-Bisphospho-D-glycerate = 3-phosphonato-D-glyceroyl phosphate(4-)
  Homologues of phosphoglycerate kinase (LOC_Os01g58610) = any of mrna18538.1-v1.0-hybrid, mrna18539.1-v1.0-hybrid, mrna03006.1-v1.0-hybrid, mrna09622.1-v1.0-hybrid
Follows, from another pathway: D-glyceraldehyde 3-phosphate + NAD+ + orthophosphate <=> 1,3-bisphospho-D-glycerate + NADH + H+ [cytosol]

Members (21): mrna03006.1-v1.0-hybrid, mrna03736.1-v1.0-hybrid, mrna03904.1-v1.0-hybrid, mrna07388.1-v1.0-hybrid, mrna09367.1-v1.0-hybrid, mrna09622.1-v1.0-hybrid, mrna13677.1-v1.0-hybrid, mrna14079.1-v1.0-hybrid, mrna16258.1-v1.0-hybrid, mrna16545.1-v1.0-hybrid, mrna17686.1-v1.0-hybrid, mrna18538.1-v1.0-hybrid, mrna18539.1-v1.0-hybrid, mrna18764.1-v1.0-hybrid, mrna20107.1-v1.0-hybrid, mrna20910.1-v1.0-hybrid, mrna26048.1-v1.0-hybrid, mrna26597.1-v1.0-hybrid, mrna29967.1-v1.0-hybrid, mrna30154.1-v1.0-hybrid, mrna30155.1-v1.0-hybrid

Pathway: Calvin cycle
Plant Reactome R-FVE-1119519; GO: reductive pentose-phosphate cycle (GO:0019253)

Part of: Carbohydrate metabolism